Porphyrin metabolism - Tianxiuia mixotrophica
KEGG pathway tmix00860
Organism: Tianxiuia mixotrophica (Prokaryotes > Bacteria > Clostridia > Tianxiuia)
Genes are placed on KEGG's reference pathway by orthology. The organism may not use every step.
Only part of this genome's gene assignments is listed here.
Class: Metabolism > Metabolism of cofactors and vitamins

Reactions:
- Cobalt-precorrin 5B => Cobalt-precorrin 6. Cobalt-precorrin 5B + S-Adenosyl-L-methionine <=> Cobalt-precorrin 6 + S-Adenosyl-L-homocysteine (R07773, EC 2.1.1.195). Catalysed by cobalt-precorrin-5B (C1)-methyltransferase: cbiD (ACQ4KW_16805).
